Clusters of the STRING functional association network
Organism: Acidithiobacillus thiooxidans
Each line gives the genes, then the name.

A6P07_04215, GCA_002079865_01521, GCA_002079865_01522, A6P07_18070, cbh, GCA_002079865_03827 -> Mixed, incl. Response to pH, and Nucleophile aminohydrolases, N-terminal
A6M23_11680, Unknown-9, A6M23_00715, A6M23_00710, Pma1 -> Transmembrane protein TauE-like, and Cation transporter/ATPase, N-terminus
PilB, pilQ_1, GCA_002079865_00783, GCA_002079865_00784, GCA_002079865_00785, GCA_002079865_00786, fimA_1, GCA_002079865_00788, epsF_1, GCA_002079865_00790, GCA_002079865_00791, GCA_002079865_00792, GCA_002079865_00793, GCA_002079865_00794, pilY1_3, pppA, fimA_2, pilT_4, GCA_002079865_01111, GCA_002079865_01112, GCA_002079865_01113, gspE_2, GCA_002079865_01660, GCA_002079865_01661, GCA_002079865_01662, GCA_002079865_01663, rpoS_3, epsF_2, pilE_1, GCA_002079865_01667, GCA_002079865_01668, pilE_2, fimA_3, pilE_3, GCA_002079865_01849, epsF_3, fimA_4, GCA_002079865_01852, GCA_002079865_01853, GCA_002079865_01854, GCA_002079865_01855, GCA_002079865_01856, pilT_5, pilT_6, outO, TapB, A6M23_01795, A6M23_01800, A6M23_01805, A6M23_01810, pilQ_2, GCA_002079865_02803, A6P07_16685, A6M23_02645, A6M23_02770, epsE, gspE_3, GCA_002079865_03923 -> Mixed, incl. Prokaryotic N-terminal methylation motif, and Pilus organization
PilB, pilQ_1, GCA_002079865_00783, GCA_002079865_00784, GCA_002079865_00785, GCA_002079865_00786, fimA_1, GCA_002079865_00788, epsF_1, GCA_002079865_00790, GCA_002079865_00791, GCA_002079865_00792, GCA_002079865_00793, GCA_002079865_00794, pilY1_3, pppA, fimA_2, pilT_4, GCA_002079865_01111, GCA_002079865_01112, GCA_002079865_01113, gspE_2, pilE_2, fimA_3, pilE_3, GCA_002079865_01849, epsF_3, fimA_4, GCA_002079865_01852, GCA_002079865_01853, GCA_002079865_01854, GCA_002079865_01855, GCA_002079865_01856, pilT_5, pilT_6, outO, TapB, A6M23_01795, A6M23_01800, A6M23_01805, A6M23_01810, pilQ_2, GCA_002079865_02803, A6P07_16685, A6M23_02645, A6M23_02770, epsE, gspE_3, GCA_002079865_03923 -> Mixed, incl. Pilus organization, and Prokaryotic N-terminal methylation motif
PilB, pilQ_1, GCA_002079865_00783, GCA_002079865_00784, GCA_002079865_00785, GCA_002079865_00786, fimA_1, GCA_002079865_00788, epsF_1, GCA_002079865_00790, GCA_002079865_00791, GCA_002079865_00792, GCA_002079865_00793, GCA_002079865_00794, pilY1_3, pppA, fimA_2, pilT_4, GCA_002079865_01111, GCA_002079865_01112, GCA_002079865_01113, gspE_2, pilE_2, fimA_3, pilE_3, epsF_3, pilT_5, pilT_6, outO, TapB, A6M23_01795, A6M23_01800, A6M23_01805, A6M23_01810, pilQ_2, GCA_002079865_02803, A6P07_16685, A6M23_02645, A6M23_02770, epsE, gspE_3 -> Mixed, incl. Pilus organization, and Prokaryotic N-terminal methylation motif
PilB, pilQ_1, GCA_002079865_00783, GCA_002079865_00784, GCA_002079865_00785, GCA_002079865_00786, fimA_1, GCA_002079865_00788, epsF_1, GCA_002079865_00790, GCA_002079865_00791, GCA_002079865_00792, GCA_002079865_00793, GCA_002079865_00794, pilY1_3, pppA, pilE_2, fimA_3, pilE_3, epsF_3, pilT_5, pilT_6, outO, TapB, A6M23_01795, A6M23_01800, A6M23_01805, A6M23_01810, pilQ_2, GCA_002079865_02803, A6P07_16685, A6M23_02645, A6M23_02770, epsE, gspE_3 -> Mixed, incl. Pilus organization, and Pilus
PilB, pilQ_1, GCA_002079865_00783, GCA_002079865_00784, GCA_002079865_00785, GCA_002079865_00786, fimA_1, epsF_1, pppA, pilE_2, fimA_3, pilE_3, epsF_3, pilT_5, pilT_6, outO, TapB, A6M23_01795, A6M23_01800, A6M23_01805, A6M23_01810, pilQ_2, A6P07_16685, A6M23_02645, A6M23_02770, epsE, gspE_3 -> Mixed, incl. Pilus organization, and Prokaryotic N-terminal methylation motif
PilB, pilQ_1, GCA_002079865_00783, GCA_002079865_00784, GCA_002079865_00785, GCA_002079865_00786, fimA_1, pilE_2, fimA_3, pilE_3, A6M23_01795, A6M23_01800, A6M23_01805, A6M23_01810, pilQ_2 -> Mixed, incl. Pilus, and Pilus assembly protein, PilO
pilQ_1, GCA_002079865_00783, GCA_002079865_00784, GCA_002079865_00785, GCA_002079865_00786, A6M23_01795, A6M23_01800, A6M23_01805, A6M23_01810, pilQ_2 -> Pilus assembly, and Secretin and TonB N terminus short domain
pilQ_1, GCA_002079865_00783, GCA_002079865_00784, GCA_002079865_00785, GCA_002079865_00786 -> Pilus, and Pilus assembly protein, PilO
A6M23_01795, A6M23_01800, A6M23_01805, A6M23_01810, pilQ_2 -> Pilus, and Pilus assembly protein, PilO
epsF_1, pppA, epsF_3, pilT_5, pilT_6, outO, epsE, gspE_3 -> Mixed, incl. Pilus retraction protein PilT/PilU, and Bacterial Peptidase A24 N-terminal domain
GCA_002079865_00790, GCA_002079865_00791, GCA_002079865_00792, GCA_002079865_00793, pilY1_3 -> Calcium ion binding, and Prokaryotic N-terminal methylation motif
pilT_4, GCA_002079865_01111, GCA_002079865_01112, GCA_002079865_01113, gspE_2 -> Mixed, incl. Type II secretion system (T2SS), protein F, and Type II/IV secretion system protein
fimA_4, GCA_002079865_01853, GCA_002079865_01854, GCA_002079865_01855, GCA_002079865_01856 -> Mixed, incl. Pilin-like, and Calcium ion binding
pdxH, serC, pdxA1, ttcA, pdxJ, recO, era, rnc, A6M23_11280, lepB, lepA, degP_1, A6M23_11300, rpoE_1 -> Mixed, incl. Pyridoxine biosynthesis, and Small GTP-binding protein domain
rpoS_3, epsF_2, pilE_1, GCA_002079865_01667, GCA_002079865_01668 -> Prokaryotic N-terminal methylation motif, and Type II secretion system (T2SS), protein F
ttcA, recO, era, rnc, A6M23_11280, lepB, lepA -> Mixed, incl. Small GTP-binding protein domain, and Peptidase S26
tgpA, A6M23_20920, ravA, A6M23_20950, sohB, GCA_002079865_03117 -> Mixed, incl. Peptidase S49, and Transglutaminase-like
GCA_002079865_03905, GCA_002079865_03907, GCA_002079865_03908, GCA_002079865_03909, GCA_002079865_03910, slt_3, GCA_002079865_03912, GCA_002079865_03913, bfpB, GCA_002079865_03915, GCA_002079865_03916, tcpE, GCA_002079865_03919, GCA_002079865_03921, GCA_002079865_03922, GCA_002079865_03924, GCA_002079865_03925 -> Mostly uncharacterized, incl. Type IV pilus assembly protein PilM;, and Bacterial type II and III secretion system protein
GCA_002079865_03905, GCA_002079865_03907, GCA_002079865_03908, GCA_002079865_03909, GCA_002079865_03910, slt_3, GCA_002079865_03912, GCA_002079865_03913, bfpB, GCA_002079865_03915, GCA_002079865_03916, tcpE -> Mostly uncharacterized, incl. Bacterial type II and III secretion system protein, and Type II secretion system (T2SS), protein F
slt_3, GCA_002079865_03913, bfpB, GCA_002079865_03915, tcpE -> Mixed, incl. Bacterial type II and III secretion system protein, and Type II secretion system (T2SS), protein F
GCA_002079865_03919, GCA_002079865_03921, GCA_002079865_03922, GCA_002079865_03924, GCA_002079865_03925 -> Mixed, incl. Type IV pilus assembly protein PilM;
GCA_002079865_00347, GCA_002079865_00350, GCA_002079865_00351, xpsD_1, GCA_002079865_00353, GCA_002079865_00354, gspE_1, GCA_002079865_00356, GCA_002079865_00357, GCA_002079865_00358, GCA_002079865_00359 -> Mostly uncharacterized, incl. Toxin co-regulated pilus biosynthesis protein Q, and VirB8 protein
xpsD_1, GCA_002079865_00353, GCA_002079865_00354, gspE_1, GCA_002079865_00356 -> Mixed, incl. Bacterial type II and III secretion system protein, and Type II secretion system (T2SS), protein F
A6P07_13085, A6P07_13090, A6M23_12990, pilT_1, A6M23_13000, A6M23_13005 -> Mixed, incl. Phage integrase family, and Hom-end-associated Hint
GCA_002079865_00796, GCA_002079865_00797, GCA_002079865_00798, mltF_1, GCA_002079865_00800, GCA_002079865_00801, GCA_002079865_00802, GCA_002079865_00805, GCA_002079865_00806, GCA_002079865_00807, GCA_002079865_00809, GCA_002079865_00810, GCA_002079865_00811, mltF_2, GCA_002079865_00813, GCA_002079865_00814, GCA_002079865_00815, pilT_3, GCA_002079865_00817, GCA_002079865_00818, GCA_002079865_00819 -> Mostly uncharacterized, incl. Lytic transglycosylase activity, and AAA domain
GCA_002079865_00805, GCA_002079865_00806, GCA_002079865_00807, GCA_002079865_00809, GCA_002079865_00810, GCA_002079865_00811, GCA_002079865_00813, GCA_002079865_00814, GCA_002079865_00815, pilT_3, GCA_002079865_00817, GCA_002079865_00818, GCA_002079865_00819 -> Mostly uncharacterized, incl. Peptidoglycan binding, and Type II/IV secretion system protein
GCA_002079865_00805, GCA_002079865_00806, GCA_002079865_00807, GCA_002079865_00809, GCA_002079865_00810, GCA_002079865_00811, GCA_002079865_00813 -> Mostly uncharacterized, incl. Peptidoglycan binding
GCA_002079865_00814, GCA_002079865_00815, pilT_3, GCA_002079865_00817, GCA_002079865_00818 -> Mixed, incl. Type II/IV secretion system protein, and Prokaryotic N-terminal methylation motif
GCA_002079865_00796, GCA_002079865_00797, GCA_002079865_00798, GCA_002079865_00800, GCA_002079865_00801, GCA_002079865_00802 -> Mixed, incl. AAA domain, and Phosphate acyltransferases
GCA_002079865_01116, GCA_002079865_01117, xpsD_2, GCA_002079865_01119, GCA_002079865_01120, GCA_002079865_01121, GCA_002079865_01122, GCA_002079865_01123, GCA_002079865_01124, GCA_002079865_01125, GCA_002079865_01126, GCA_002079865_01127, GCA_002079865_01128 -> Mostly uncharacterized, incl. Von Willebrand factor (vWF) type A domain, and Bacterial type II and III secretion system protein
GCA_002079865_01123, GCA_002079865_01124, GCA_002079865_01125, GCA_002079865_01126, GCA_002079865_01127 -> Uncharacterized
GCA_002079865_01116, GCA_002079865_01117, xpsD_2, GCA_002079865_01119, GCA_002079865_01120, GCA_002079865_01121 -> Mixed, incl. Bacterial type II and III secretion system protein, and Metal dependent phosphohydrolases with conserved HD motif.
A6P07_13660, GCA_002079865_00736, GCA_002079865_00737, GCA_002079865_00738, pilT_2, GCA_002079865_00740, GCA_002079865_00741, GCA_002079865_00742, parM, GCA_002079865_00744, fic_1, higA-2_2, A6P07_09040, A6P07_04090, fic_2, fic_3, GCA_002079865_03732, GCA_002079865_03733, A6P07_09620 -> Mixed, incl. Fic/DOC family, and Type IV secretory system, conjugal DNA-protein transfer
A6P07_13660, GCA_002079865_00736, GCA_002079865_00737, GCA_002079865_00738, pilT_2, GCA_002079865_00740, GCA_002079865_00741, GCA_002079865_00742, parM, GCA_002079865_00744, A6P07_09620 -> Mostly uncharacterized, incl. Type IV secretory system, conjugal DNA-protein transfer, and StbA protein
GCA_002079865_00738, pilT_2, GCA_002079865_00740, GCA_002079865_00741, GCA_002079865_00742, parM -> Mixed, incl. Type IV secretory system, conjugal DNA-protein transfer, and StbA protein
fic_1, higA-2_2, A6P07_09040, A6P07_04090, fic_2 -> Fic/DOC family, and Cro/C1-type helix-turn-helix domain
A6M23_07555, HsdM, hsdS_1, HsdR, GCA_002079865_00670, GCA_002079865_00671, GCA_002079865_00837, GCA_002079865_01075, A6P07_04205, A6P07_09265, hsdS_2, HsdR-2, mnmE, A6P07_19860, A6P07_19855, corA_2, CorA, A6P07_19835, nlpE, HsdM-2, A6P07_19335, HsdS, A6P07_19345, A6P07_19350, hsdR_1, hsdR_2, mnmG, rsmG, parA_1, parB_5, A6M23_16375, GCA_002079865_03169, YeeB, GCA_002079865_03171, YeeA, GCA_002079865_03902, hsdR_3, bcgIA -> Mixed, incl. DNA modification, and Magnesium transporter CorA-like
A6M23_07555, HsdM, hsdS_1, HsdR, GCA_002079865_00670, GCA_002079865_00671, GCA_002079865_00837, GCA_002079865_01075, A6P07_04205, A6P07_09265, hsdS_2, HsdR-2, GCA_002079865_03169, YeeB, GCA_002079865_03171, YeeA, GCA_002079865_03902, hsdR_3, bcgIA -> DNA modification, and AAA domain
